Organism: Luteibacter rhizovicinus. Proteins placed by automatic annotation (unreviewed entries).

Sub-pathway: AMP from ADP
Step 1 of 1: adenylate kinase (EC 2.7.4.3). Genes: adk (EC912_108163, A0A4R3YL69)
  AMP + ATP = 2 ADP [RHEA:12973]

Sub-pathway: AMP from adenine
Step 1 of 1: adenine phosphoribosyltransferase (EC 2.4.2.7). Genes: apt (EC912_104143, A0A4R3YMT7)
  AMP + diphosphate = 5-phospho-alpha-D-ribose 1-diphosphate + adenine [RHEA:16609]

Pathway: AMP biosynthesis via salvage pathway (purine metabolism) in Luteibacter rhizovicinus.
